MapMan bin: Cell cycle organisation > DNA replication > initiation > replicated DNA checkpoint protein (TopBP1)
Species: Pisum sativum
Database: MapMan bin assignment (PLAZA 5.0)
Identifier: 13.2.2.4
Parent bin: Cell cycle organisation > DNA replication > initiation

Genes assigned to this bin (1):
- Psat6g162360
